Organism: Photobacterium carnosum. Proteins placed by automatic annotation (unreviewed entries).

Sub-pathway: phosphatidylethanolamine from CDP-diacylglycerol
Step 2 of 2: phosphatidylserine decarboxylase (EC 4.1.1.65). Genes: psd (CIK00_17220, A0A2N4UNV7)
  a 1,2-diacyl-sn-glycero-3-phospho-L-serine + H(+) = a 1,2-diacyl-sn-glycero-3-phosphoethanolamine + CO2 [RHEA:20828]

Pathway: phosphatidylethanolamine biosynthesis (phospholipid metabolism) in Photobacterium carnosum.
